Sulfur relay system - Rickettsia asiatica
KEGG pathway ras04122
Organism: Rickettsia asiatica (Prokaryotes > Bacteria > Alphaproteobacteria > Rickettsia)
The steps and any description are KEGG's general ones. This genome's genes are matched to them by orthology.
Class: Genetic Information Processing > Folding, sorting and degradation

Ubiquitin and ubiquitin-like proteins (Ubls) are signalling messengers that control many cellular functions, such as cell proliferation, apoptosis, and DNA repair. It is suggested that Ub-protein modification evolved from prokaryotic sulfurtransfer systems. Molybdenum cofactor (Moco) and thiamin are sulfur-containing cofactors whose biosynthesis includes a key sulfur transfer step that uses unique sulfur carrier proteins, MoaD and ThiS. Ubiquitin, MoaD, and ThiS are all structurally related proteins whose C-termini are activated through adenylation by homologous E1-like enzymes. s2T biosynthesis may share similar chemistry with Moco and thiamin synthesis. In Saccharomyces cerevisiae, Urm1 and Uba4 function as part of a ubl protein conjugation system, though they have sequence homology to bacterial sulfur-transfer enzymes and the ability to function in sulfur transfer.

## Genes
* RAS_04540: cysteine desulfurase [K04487; EC 2.8.1.7]
* iscS (RAS_04550): cysteine desulfurase IscS [K04487; EC 2.8.1.7]
* mnmA (RAS_08690): tRNA-specific 2-thiouridylase MnmA [K00566; EC 2.8.1.13]
